Pathway: Lysosome - Streptomyces globosus
KEGG pathway sgz04142
Organism: Streptomyces globosus (Prokaryotes > Bacteria > Actinomycetota > Streptomyces)
Genes are placed on KEGG's reference pathway by orthology. The organism may not use every step.
Class: Cellular Processes > Transport and catabolism

Genes
C0216_13360: beta-N-acetylglucosaminidase [K12373; EC 3.2.1.52]
C0216_26205: beta-N-acetylhexosaminidase [K12373; EC 3.2.1.52]
C0216_26750: beta-N-acetylhexosaminidase [K12373; EC 3.2.1.52]
C0216_25845: hyaluronidase [K01197; EC 3.2.1.35]
